Organism: Homo sapiens

Components:
1. PXDNL (Probable oxidoreductase PXDNL, UniProt A1KZ92)
2. FSD2 (Fibronectin type III and SPRY domain-containing protein 2, UniProt A1L4K1)
3. EHHADH (Peroxisomal bifunctional enzyme, UniProt Q08426)
4. KCTD11 (BTB/POZ domain-containing protein KCTD11, UniProt Q693B1)
5. KCTD6 (BTB/POZ domain-containing protein KCTD6, UniProt Q8NC69)

hu.MAP: huMAP3_10113.1
Evidence: machine learning method evidence used in automatic assertion (ECO:0008004)

Complex: Predicted complex EHHADH-FSD2-KCTD11-KCTD6 and others
Complex Portal accession: CPX-22264